A KEGG organism pathway
Organism: Vagococcus luciliae (Prokaryotes > Bacteria > Bacilli > Vagococcus)
The steps and any description are KEGG's general ones. This genome's genes are matched to them by orthology.

## Genes
tagO (G314FT_00010): putative undecaprenyl-phosphate N-acetylglucosaminyl 1-phosphate transferase [K02851; EC 2.7.8.33, 2.7.8.35]

This pathway is O-Antigen repeat unit biosynthesis - Vagococcus luciliae.
KEGG pathway vlc00542
Class: Metabolism > Glycan biosynthesis and metabolism
